# Caprolactam degradation - Providencia xihuensis
KEGG pathway pxh00930
Organism: Providencia xihuensis (Prokaryotes > Bacteria > Enterobacteria > Providencia)
Genes are placed on KEGG's reference pathway by orthology. The organism may not use every step.
Only part of this genome's gene assignments is listed here.
Class: Metabolism > Xenobiotics biodegradation and metabolism

Reactions:
  5-Carboxy-2-pentenoyl-CoA => (3S)-3-Hydroxyadipyl-CoA. 5-Carboxy-2-pentenoyl-CoA + H2O <=> (3S)-3-Hydroxyadipyl-CoA (R06942, EC 4.2.1.17). Catalysed by enoyl-CoA hydratase: paaF (ACE2AL_00965); 3-hydroxyacyl-CoA dehydrogenase / enoyl-CoA hydratase / 3-hydroxybutyryl-CoA epimerase: fadJ (ACE2AL_08120); 3-hydroxyacyl-CoA dehydrogenase / enoyl-CoA hydratase / 3-hydroxybutyryl-CoA epimerase / enoyl-CoA isomerase: fadB (ACE2AL_02740).
  (3S)-3-Hydroxyadipyl-CoA => 3-Oxoadipyl-CoA. (3S)-3-Hydroxyadipyl-CoA + NAD+ <=> 3-Oxoadipyl-CoA + NADH + H+ (R06941, EC 1.1.1.35). Catalysed by 3-hydroxyacyl-CoA dehydrogenase / enoyl-CoA hydratase / 3-hydroxybutyryl-CoA epimerase: fadJ; 3-hydroxyacyl-CoA dehydrogenase / enoyl-CoA hydratase / 3-hydroxybutyryl-CoA epimerase / enoyl-CoA isomerase: fadB.
